MapMan bin: Cell cycle organisation > cytokinesis > phragmoplast microtubule organization > protein kinase (RUK)
Species: Oryza sativa ssp. indica
Database: MapMan bin assignment (PLAZA 5.0)
Identifier: 13.4.3.3
Parent bin: Cell cycle organisation > cytokinesis > phragmoplast microtubule organization

Genes assigned to this bin (1):
- OsR498G0100587800.01
